Tetrahydrofolate biosynthesis in Saccharothrix variisporea

Class: Cofactor biosynthesis. Proteins placed by automatic annotation (unreviewed entries).

Sub-pathway: 2-amino-4-hydroxy-6-hydroxymethyl-7,8-dihydropteridine diphosphate from 7,8-dihydroneopterin triphosphate
Step 3 of 4: dihydroneopterin aldolase (EC 4.1.2.25). Genes: DFJ66_4481 (A0A495X9P5)
  7,8-dihydroneopterin = 6-hydroxymethyl-7,8-dihydropterin + glycolaldehyde [RHEA:10540]
Step 4 of 4: 2-amino-4-hydroxy-6-hydroxymethyldihydropteridine diphosphokinase (EC 2.7.6.3). Genes: DFJ66_4480 (A0A495XAB6)
  6-hydroxymethyl-7,8-dihydropterin + ATP = (7,8-dihydropterin-6-yl)methyl diphosphate + AMP + H(+) [RHEA:11412]

Not placed at a step:
Other members. Genes: DFJ66_3918 (A0A495XGF5)
